# PGSC0003DMG400024983 targets

Organism: Solanum tuberosum
Source: PlantRegMap
Method: promoter scan with the factor's binding motif, no further support

Genes with the motif in their promoter (106):
PGSC0003DMG400010130, PGSC0003DMG400034668, PGSC0003DMG402000796, PGSC0003DMG400012233, PGSC0003DMG402011204, PGSC0003DMG400045571, PGSC0003DMG400032112, PGSC0003DMG400013187, PGSC0003DMG400003955, PGSC0003DMG400028650, PGSC0003DMG400011430, PGSC0003DMG400005873, PGSC0003DMG401001521, PGSC0003DMG400013492, PGSC0003DMG400043961, PGSC0003DMG400030194, PGSC0003DMG400016773, PGSC0003DMG400007527, PGSC0003DMG400037921, PGSC0003DMG400012842, PGSC0003DMG400008265, PGSC0003DMG400033885, PGSC0003DMG400039444, PGSC0003DMG400024242, PGSC0003DMG400037332,
PGSC0003DMG400023985, PGSC0003DMG400042055, PGSC0003DMG400003932, PGSC0003DMG400028644, PGSC0003DMG400029421, PGSC0003DMG400027065, PGSC0003DMG400023381, PGSC0003DMG400014199, PGSC0003DMG400014762, PGSC0003DMG400027366, PGSC0003DMG400037677, PGSC0003DMG400011548, PGSC0003DMG400015920, PGSC0003DMG400028802, PGSC0003DMG400039321, PGSC0003DMG400029447, PGSC0003DMG400014777, PGSC0003DMG400039274, PGSC0003DMG400011169, PGSC0003DMG400039976, PGSC0003DMG400015888, PGSC0003DMG400020057, PGSC0003DMG400042181, PGSC0003DMG400042837, PGSC0003DMG400036447,
PGSC0003DMG400000640, PGSC0003DMG400025634, PGSC0003DMG400008952, PGSC0003DMG400026396, PGSC0003DMG400024621, PGSC0003DMG400030480, PGSC0003DMG400007183, PGSC0003DMG400031145, PGSC0003DMG400019404, PGSC0003DMG400030553, PGSC0003DMG400012603, PGSC0003DMG400047113, PGSC0003DMG400013984, PGSC0003DMG400014725, PGSC0003DMG400017924, PGSC0003DMG400030416, PGSC0003DMG400015061, PGSC0003DMG400007065, PGSC0003DMG400010892, PGSC0003DMG400008095, PGSC0003DMG400022122, PGSC0003DMG402020240, PGSC0003DMG400036383, PGSC0003DMG400008070, PGSC0003DMG400029605,
PGSC0003DMG400013095, PGSC0003DMG400003202, PGSC0003DMG400010637, PGSC0003DMG400014424, PGSC0003DMG400046080, PGSC0003DMG400022832, PGSC0003DMG400022512, PGSC0003DMG400029577, PGSC0003DMG400020602, PGSC0003DMG400043164, PGSC0003DMG400019109, PGSC0003DMG400024889, PGSC0003DMG400019193, PGSC0003DMG400001397, PGSC0003DMG400045713, PGSC0003DMG400031323, PGSC0003DMG400040774, PGSC0003DMG400015465, PGSC0003DMG400006808, PGSC0003DMG400030509, PGSC0003DMG400009983, PGSC0003DMG400006424, PGSC0003DMG400003957, PGSC0003DMG400019896, PGSC0003DMG400008199,
PGSC0003DMG401012477, PGSC0003DMG400013260, PGSC0003DMG400030720, PGSC0003DMG400003867, PGSC0003DMG402022752, PGSC0003DMG401023504
